Organism: Chenopodium quinoa
Source: MapMan bin assignment (MapMan store resource 546)

Genes assigned to this bin (8):
aur62033420-ra, aur62008907-ra, aur62033419-ra, aur62024855-ra, aur62011043-ra, aur62032365-ra, aur62031804-ra, aur62017029-ra

MapMan bin: RNA biosynthesis > transcriptional regulation > transcriptional repression > LEUNIG-SEUSS repressor complex > component LUG/LUH
Identifier: 15.5.51.6.1
Parent bin: RNA biosynthesis > transcriptional regulation > transcriptional repression > LEUNIG-SEUSS repressor complex
